Organism: Mongoliitalea daihaiensis X100-76, genome GCF_021596945.1 (Bacteroidota); 13 of 21 orthologous groups of one pathway present.

- SUI1, Translation initiation factor 1 (eIF-1/SUI1) (COG0023): IPZ59_RS11445 (WP_236136182.1, 118 aa)
- TufA, Translation elongation factor EF-Tu, a GTPase (COG0050): IPZ59_RS09055 (WP_236139535.1, 395 aa)
- Pth, Peptidyl-tRNA hydrolase (COG0193; EC 3.1.1.29): IPZ59_RS11085 (WP_236136114.1, 186 aa)
- PrfA, Protein chain release factor RF1 (COG0216): IPZ59_RS04020 (WP_236138596.1, 357 aa)
- Efp, Translation elongation factor P (EF-P)/translation initiation factor 5A (eIF-5A) (COG0231): IPZ59_RS17445 (WP_236137328.1, 187 aa)
- Tsf, Translation elongation factor EF-Ts (COG0264): IPZ59_RS01295 (WP_236138082.1, 276 aa)
- InfC, Translation initiation factor IF-3 (COG0290): IPZ59_RS15650 (WP_236136984.1, 183 aa)
- InfA, Translation initiation factor IF-1 (COG0361): IPZ59_RS09240 (WP_040480068.1, 72 aa)
- FusA, Translation elongation factor EF-G, a GTPase (COG0480): IPZ59_RS09120 (WP_236139545.1, 706 aa)
- InfB, Translation initiation factor IF-2, a GTPase (COG0532): IPZ59_RS05460 (WP_236138871.1, 1020 aa)
- PrfB, Protein chain release factor PrfB (COG1186): IPZ59_RS15200 (WP_236136896.1, 137 aa), IPZ59_RS18765 (WP_236137572.1, 368 aa)
- eRF1, Peptide chain release factor 1 (eRF1) (COG1503): IPZ59_RS18685 (WP_236137556.1, 385 aa)
- PrfC, Peptide chain release factor RF-3 (COG4108): IPZ59_RS01825 (WP_236138178.1, 526 aa)
Not found in this genome: SUI2 (COG1093), GCD2 (COG1184), GCD7 (COG1601), TIF6 (COG1976), EFB1 (COG2092), SelB (COG3276), TEF1 (COG5256), GCD11 (COG5257)

Pathway or system: Translation factors.
